Pathway: Cysteine and methionine metabolism - Sulfurospirillum halorespirans
KEGG pathway shal00270
Organism: Sulfurospirillum halorespirans (Prokaryotes > Bacteria > Campylobacterota > Sulfurospirillum)
Genes are placed on KEGG's reference pathway by orthology. The organism may not use every step.
Class: Metabolism > Amino acid metabolism

Cysteine and methionine are sulfur-containing amino acids. Cysteine is synthesized from serine through different pathways in different organism groups. In bacteria and plants, cysteine is converted from serine (via acetylserine) by transfer of hydrogen sulfide. In animals, methionine-derived homocysteine is used as sulfur source and its condensation product with serine (cystathionine) is converted to cysteine. Cysteine is metabolized to pyruvate in multiple routes. Methionine is an essential amino acid, which animals cannot synthesize. In bacteria and plants, methionine is synthesized from aspartate. S-Adenosylmethionine (SAM), synthesized from methionine and ATP, is a methyl group donor in many important transfer reactions including DNA methylation for regulation of gene expression. SAM may also be used to regenerate methionine in the methionine salvage pathway.

[Cysteine biosynthesis, serine => cysteine (module M00021, complete in this genome)]
1. L-Serine <=> O-Acetyl-L-serine. L-Serine + Acetyl-CoA <=> O-Acetyl-L-serine + CoA (R00586, EC 2.3.1.30). Catalysed by serine O-acetyltransferase: SHALO_1613.
2. O-Acetyl-L-serine + Hydrogen sulfide => L-Cysteine. O-Acetyl-L-serine + Hydrogen sulfide <=> L-Cysteine + Acetate (R00897, EC 2.5.1.47). Catalysed by cysteine synthase: SHALO_1686.

[Methionine biosynthesis, aspartate => homoserine => methionine (module M00017, partly present)]
1. L-Aspartate => 4-Phospho-L-aspartate. ATP + L-Aspartate <=> ADP + 4-Phospho-L-aspartate (R00480, EC 2.7.2.4). Catalysed by aspartate kinase: SHALO_1733.
2. 4-Phospho-L-aspartate => L-Aspartate 4-semialdehyde. L-Aspartate 4-semialdehyde + Orthophosphate + NADP+ <=> 4-Phospho-L-aspartate + NADPH + H+ (R02291, EC 1.2.1.11). Catalysed by aspartate-semialdehyde dehydrogenase: SHALO_0401.
3. L-Aspartate 4-semialdehyde <=> L-Homoserine. L-Homoserine + NAD+ <=> L-Aspartate 4-semialdehyde + NADH + H+ (R01773, EC 1.1.1.3). Catalysed by homoserine dehydrogenase: SHALO_0214. Alternatively: L-Homoserine + NADP+ <=> L-Aspartate 4-semialdehyde + NADPH + H+ (R01775, EC 1.1.1.3). Catalysed by homoserine dehydrogenase: SHALO_0214.
4. L-Homoserine <=> O-Succinyl-L-homoserine. Succinyl-CoA + L-Homoserine <=> CoA + O-Succinyl-L-homoserine (R01777, EC 2.3.1.46). Catalysed by homoserine O-acetyltransferase/O-succinyltransferase: SHALO_0652.
5. O-Succinyl-L-homoserine => L-Cystathionine. Reaction R03260. No gene is listed for this step.
6. From the product of step 3: L-Homoserine => O-Phospho-L-homoserine. ATP + L-Homoserine <=> ADP + O-Phospho-L-homoserine (R01771, EC 2.7.1.39). Catalysed by homoserine kinase: SHALO_0291.
7. O-Phospho-L-homoserine => L-Cystathionine. Reaction R13363. No gene is listed for this step.
8. L-Cystathionine => L-Homocysteine. L-Cystathionine + H2O <=> L-Homocysteine + Ammonia + Pyruvate (R01286, EC 4.4.1.13). Catalysed by cysteine-S-conjugate beta-lyase: SHALO_1810.
9. L-Homocysteine => L-Methionine. 5-Methyltetrahydrofolate + L-Homocysteine <=> Tetrahydrofolate + L-Methionine (R00946, EC 2.1.1.13). Catalysed by 5-methyltetrahydrofolate--homocysteine methyltransferase: SHALO_1879. Alternatively: 5-Methyltetrahydropteroyltri-L-glutamate + L-Homocysteine <=> Tetrahydropteroyltri-L-glutamate + L-Methionine (R04405, EC 2.1.1.14). Catalysed by 5-methyltetrahydropteroyltriglutamate--homocysteine methyltransferase: SHALO_1087.

[Cysteine biosynthesis, methionine => cysteine (module M00609, partly present)]
1. L-Methionine => S-Adenosyl-L-methionine. Orthophosphate + Diphosphate + S-Adenosyl-L-methionine <=> ATP + L-Methionine + H2O (R00177, EC 2.5.1.6). Catalysed by S-adenosylmethionine synthetase: SHALO_2004.
2. S-Adenosyl-L-methionine <=> S-Adenosyl-L-homocysteine (R10404, EC 2.1.1.-). Catalysed by putative AdoMet-dependent methyltransferase: SHALO_0041.
3. S-Adenosyl-L-homocysteine => S-Ribosyl-L-homocysteine. S-Adenosyl-L-homocysteine + H2O <=> S-Ribosyl-L-homocysteine + Adenine (R00194, EC 3.2.2.9). Catalysed by adenosylhomocysteine/aminodeoxyfutalosine nucleosidase: SHALO_0693.
4. S-Ribosyl-L-homocysteine => L-Homocysteine. S-Ribosyl-L-homocysteine <=> (S)-4,5-Dihydroxypentane-2,3-dione + L-Homocysteine (R01291, EC 4.4.1.21). Catalysed by S-ribosylhomocysteine lyase: SHALO_2330.
5. L-Homocysteine => L-Cystathionine. Reaction R10305. No gene is listed for this step.
6. L-Cystathionine <=> L-Cysteine. Reaction R01001. No gene is listed for this step.

[Further reactions]
5'-Methylthioadenosine => 5-Methylthio-D-ribose. 5'-Methylthioadenosine + H2O <=> Adenine + 5-Methylthio-D-ribose (R01401, EC 3.2.2.9). Catalysed by adenosylhomocysteine/aminodeoxyfutalosine nucleosidase: SHALO_0693.
5-Methylthio-D-ribose => S-Methyl-5-thio-D-ribose 1-phosphate. ATP + 5-Methylthio-D-ribose <=> ADP + S-Methyl-5-thio-D-ribose 1-phosphate (R04143, EC 2.7.1.100). Catalysed by 5-methylthioribose kinase: SHALO_0922.
5'-Methylthioadenosine => S-Methyl-5-thio-D-ribose 1-phosphate. 5'-Methylthioadenosine + Orthophosphate <=> Adenine + S-Methyl-5-thio-D-ribose 1-phosphate (R01402, EC 2.4.2.28). Catalysed by purine-nucleoside/S-methyl-5'-thioadenosine phosphorylase / adenosine deaminase: SHALO_2258.
S-Adenosyl-L-methionine => S-Adenosyl-L-homocysteine. S-Adenosyl-L-methionine + DNA cytosine <=> S-Adenosyl-L-homocysteine + 5-Methylcytosine in DNA (R04858, EC 2.1.1.37). Catalysed by DNA (cytosine-5)-methyltransferase 1: SHALO_0776, SHALO_0059, SHALO_1167.
Methanethiol => L-Methionine. O-Acetyl-L-homoserine + Methanethiol <=> L-Methionine + Acetate (R00651, EC 2.5.1.49). Catalysed by O-acetylhomoserine (thiol)-lyase: SHALO_2859, SHALO_1684.
L-Homocysteine => L-Methionine. S-Methyl-L-methionine + L-Homocysteine <=> 2 L-Methionine (R11063, EC 2.1.1.10). Catalysed by homocysteine S-methyltransferase: SHALO_1205.
L-Homoserine => O-Acetyl-L-homoserine. Acetyl-CoA + L-Homoserine <=> CoA + O-Acetyl-L-homoserine (R01776, EC 2.3.1.31). Catalysed by homoserine O-acetyltransferase/O-succinyltransferase: SHALO_0652.
O-Acetyl-L-homoserine => L-Homocysteine. O-Acetyl-L-homoserine + Hydrogen sulfide <=> L-Homocysteine + Acetate (R01287, EC 2.5.1.49). Catalysed by O-acetylhomoserine (thiol)-lyase: SHALO_2859, SHALO_1684.
O-Acetyl-L-homoserine => L-Homocysteine. O-Acetyl-L-homoserine + Thiosulfate + Thioredoxin + H+ <=> L-Homocysteine + Sulfite + Thioredoxin disulfide + Acetate (R02026). Catalysed by O-acetylhomoserine (thiol)-lyase: SHALO_2859, SHALO_1684.
2-Oxobutanoate <=> (S)-2-Aminobutanoate. (S)-2-Aminobutanoate + 2-Oxoglutarate <=> 2-Oxobutanoate + L-Glutamate (R10991, EC 2.6.1.42). Catalysed by branched-chain amino acid aminotransferase: SHALO_0225.
L-Cysteine <=> Pyruvate. L-Cysteine + H2O <=> Hydrogen sulfide + Pyruvate + Ammonia (R00782, EC 4.4.1.13). Catalysed by cysteine-S-conjugate beta-lyase: SHALO_1810.
3-Sulfino-L-alanine => 3-Sulfinylpyruvate. 3-Sulfino-L-alanine + 2-Oxoglutarate <=> 3-Sulfinylpyruvate + L-Glutamate (R02619, EC 2.6.1.1). Catalysed by aspartate aminotransferase: SHALO_1606.
Mercaptopyruvate => 3-Mercaptolactate. 3-Mercaptolactate + NAD+ <=> Mercaptopyruvate + NADH + H+ (R03104, EC 1.1.1.27). Catalysed by L-lactate dehydrogenase: SHALO_0433.
Mercaptopyruvate => Pyruvate. Mercaptopyruvate + Thioredoxin <=> Hydrogen sulfide + Pyruvate + Thioredoxin disulfide (R03105, EC 2.8.1.2). Catalysed by thiosulfate/3-mercaptopyruvate sulfurtransferase: SHALO_2979.
L-Cysteine <=> Mercaptopyruvate. L-Cysteine + 2-Oxoglutarate <=> Mercaptopyruvate + Glutamate (R00896, EC 2.6.1.1). Catalysed by aspartate aminotransferase: SHALO_1606.
L-Cysteate <=> 3-Sulfopyruvate. L-Cysteate + 2-Oxoglutarate <=> 3-Sulfopyruvate + L-Glutamate (R02433, EC 2.6.1.1). Catalysed by aspartate aminotransferase: SHALO_1606.
L-Cystine => Thiocysteine. L-Cystine + H2O <=> Pyruvate + Ammonia + Thiocysteine (R02408, EC 4.4.1.13). Catalysed by cysteine-S-conjugate beta-lyase: SHALO_1810.
L-Serine => Dehydroalanine. L-Serine <=> Dehydroalanine + H2O (R00590, EC 4.3.1.17). Catalysed by L-serine dehydratase: SHALO_1134.
3-Phosphonooxypyruvate <=> 3-Phospho-D-glycerate. 3-Phospho-D-glycerate + NAD+ <=> 3-Phosphonooxypyruvate + NADH + H+ (R01513, EC 1.1.1.95). Catalysed by D-3-phosphoglycerate dehydrogenase / 2-oxoglutarate reductase: SHALO_0804, SHALO_2819.
O-Phospho-L-serine => L-Cysteine. O-Phospho-L-serine + Hydrogen sulfide <=> L-Cysteine + Orthophosphate (R07274, EC 2.5.1.47). Catalysed by cysteine synthase: SHALO_1686.
1-Aminocyclopropane-1-carboxylate => 2-Oxobutanoate. 1-Aminocyclopropane-1-carboxylate + H2O <=> 2-Oxobutanoate + Ammonia (R00997, EC 3.5.99.7). Catalysed by 1-aminocyclopropane-1-carboxylate deaminase: SHALO_1693.
(2R)-3-Sulfolactate <=> 3-Sulfopyruvate. (2R)-3-Sulfolactate + NAD+ <=> 3-Sulfopyruvate + NADH + H+ (R07136, EC 1.1.1.37). Catalysed by malate dehydrogenase: SHALO_1420.

[Compounds on the reference map, across all species]
S-Adenosyl-L-methionine; S-Adenosyl-L-homocysteine; Pyruvate; L-Alanine; L-Aspartate; Glutathione; Sulfate; L-Serine; L-Methionine; Sulfite; L-Cysteine; 2-Oxobutanoate; L-Homocysteine; 5'-Methylthioadenosine; 3-Phospho-D-glycerate; L-Homoserine; Hydrogen sulfide; Methanethiol; L-Aspartate 4-semialdehyde; L-Cystine; L-Cysteate; 3-Sulfino-L-alanine; D-Cysteine; Mercaptopyruvate; O-Acetyl-L-serine; O-Phospho-L-serine; O-Acetyl-L-homoserine; O-Succinyl-L-homoserine; S-Adenosylmethioninamine; 4-Methylthio-2-oxobutanoic acid; 1-Aminocyclopropane-1-carboxylate; L-Homocystine; Thiocysteine; Dehydroalanine; L-Cystathionine; (S)-2-Aminobutanoate; L-Methionine S-oxide; 4-Phospho-L-aspartate; 5-Methylthio-D-ribose; N-Formylmethionine; 3-Phosphonooxypyruvate; S-Inosyl-L-homocysteine; S-Ribosyl-L-homocysteine; S-Methyl-5-thio-D-ribose 1-phosphate; S-Methyl-5-thio-D-ribulose 1-phosphate; Nicotianamine; Aminoacyl-L-methionine; S-Glutathionyl-L-cysteine; 3-Sulfinylpyruvate; 3-Sulfopyruvate; 3-Mercaptolactate; S-Sulfo-L-cysteine; Ethylene; 3-(Methylthio)propanoate; Sulfur dioxide; 1-Deoxy-D-xylulose 5-phosphate; HSO3-; (S)-3-Sulfolactate; (2R)-3-Sulfolactate; 1,2-Dihydroxy-5-(methylthio)pent-1-en-3-one; 2,3-Diketo-5-methylthiopentyl-1-phosphate; 2-Hydroxy-3-keto-5-methylthiopentenyl-1-phosphate; N-Acyl-L-homoserine lactone; 5'-S-Methyl-5'-thioinosine; gamma-L-Glutamyl-L-2-aminobutyrate; Ophthalmate; S-Methyl-1-thio-D-xylulose 5-phosphate

[Modules complete in this genome]
Cysteine biosynthesis, serine => cysteine (M00021)

[Related pathways]
Glycolysis / Gluconeogenesis; Alanine, aspartate and glutamate metabolism; Glycine, serine and threonine metabolism; Valine, leucine and isoleucine biosynthesis; Taurine and hypotaurine metabolism; Glutathione metabolism; Pyruvate metabolism; Propanoate metabolism; Pantothenate and CoA biosynthesis; Terpenoid backbone biosynthesis; Sulfur metabolism
